Murein Biosynthesis in Endozoicomonas numazuensis DSM 25634
Subsystem of EMBL GEMs Endozoicomonas numazuensis DSM 25634, a genome-scale metabolic model of Endozoicomonas numazuensis DSM 25634. It holds 12 reactions and 9 genes.
The model file names no subsystems; reactions are grouped by the subsystem or pathway that their identifiers have in BiGG, VMH, KEGG or MetaCyc, so a group may be only a fragment of its pathway.

reaction | equation | compartment | EC | gene rule | PMID
ACNPLYS: N-Acetylneuraminate pyruvate-lyase | N-Acetyl-D-mannosamine + H2O + Phosphoenolpyruvate => N-Acetylneuraminate + Phosphate | cytosol | 2.5.1.56 | WP_051785676.1 | -
MDDCP5pp: Murein D,D-carboxypeptidase (murein5p3p) (periplasm) | H2O + Two linked disacharide pentapeptide and tripeptide murein units (uncrosslinked, middle of chain) => D-Alanine + Two linked disacharide tetrapeptide and tripeptide murein units (uncrosslinked, middle of chain) | periplasm | 3.4.16.4 | WP_034832687.1 or WP_051785803.1 | -
MPTG: Murein polymerizing transglycosylase | 2 Undecaprenyl-diphospho-N-acetylmuramoyl-(N-acetylglucosamine)-L-ala-D-glu-meso-2,6-diaminopimeloyl-D-ala-D-ala [cytosol] => 2 H+ [cytosol] + 2 Undecaprenyl diphosphate [cytosol] + Two linked disacharide pentapeptide murein units (uncrosslinked, middle of chain) [periplasm] | several | - | WP_034832446.1 or WP_034835287.1 or WP_034842356.1 or (WP_034832446.1 and WP_081869995.1) or (WP_034835287.1 and WP_081869995.1) | -
MCTP1App: Murein crosslinking transpeptidase 1A:(A2pm->D-ala) (periplasm) | Two linked disacharide pentapeptide murein units (uncrosslinked, middle of chain) => D-Alanine + Two disacharide linked murein units, pentapeptide crosslinked tetrapeptide (A2pm->D-ala) (middle of chain) | periplasm | - | WP_034832446.1 or WP_034833036.1 or WP_034835287.1 or WP_034839548.1 | -
MDDCP1pp: Murein D,D-carboxypeptidase (murein5px4p) (periplasm) | H2O + Two disacharide linked murein units, pentapeptide crosslinked tetrapeptide (A2pm->D-ala) (middle of chain) => D-Alanine + Two disacharide linked murein units, tetrapeptide corsslinked tetrapeptide (A2pm->D-ala) (middle of chain) | periplasm | 3.4.16.4 | WP_034832687.1 or WP_051785803.1 | -
MCTP1Bpp: Murein crosslinking transpeptidase 1B:(A2pm->A2pm) (periplasm) | Two linked disacharide pentapeptide murein units (uncrosslinked, middle of chain) => D-Alanyl-D-alanine + Two disacharide linked murein units, pentapeptide corsslinked tripeptide (A2pm->A2pm) (middle of chain) | periplasm | - | WP_034832446.1 or WP_034835287.1 | -
MLDCP3App: Murein L,D-carboxypeptidase (murein5px3p) (periplasm) | H2O + Two disacharide linked murein units, pentapeptide corsslinked tripeptide (A2pm->A2pm) (middle of chain) => D-Alanyl-D-alanine + Two disacharide linked murein units, tripeptide crosslinked tripeptide (A2pm->A2pm) (middle of chain) | periplasm | 3.4.17.13 | - | -
MDDCP3pp: Murein D,D-carboxypeptidase (murein5p5p) (periplasm) | H2O + Two linked disacharide pentapeptide murein units (uncrosslinked, middle of chain) => D-Alanine + Two linked disacharide pentapeptide and tetrapeptide murein units (uncrosslinked, middle of chain) | periplasm | 3.4.16.4 | WP_034832687.1 or WP_051785803.1 | -
MDDCP4pp: Murein D,D-carboxypeptidase (murein5p4p) (periplasm) | H2O + Two linked disacharide pentapeptide and tetrapeptide murein units (uncrosslinked, middle of chain) => D-Alanine + Two linked disacharide tetrapeptide murein units (uncrosslinked, middle of chain) | periplasm | 3.4.16.4 | WP_034832687.1 or WP_051785803.1 | -
MPTG2: Murein polymerizing transglycosylase 2 (three linked units) | Undecaprenyl-diphospho-N-acetylmuramoyl-(N-acetylglucosamine)-L-ala-D-glu-meso-2,6-diaminopimeloyl-D-ala-D-ala [cytosol] + Two linked disacharide pentapeptide murein units (uncrosslinked, middle of chain) [periplasm] => H+ [cytosol] + Undecaprenyl diphosphate [cytosol] + Three linked disacharide pentapeptide murein units (uncrosslinked, middle of chain) [periplasm] | several | - | WP_034832446.1 or WP_034835287.1 or WP_034842356.1 or (WP_034832446.1 and WP_081869995.1) or (WP_034835287.1 and WP_081869995.1) | -
MCTP2App: Murein crosslinking transpeptidase 1A:(A2pm->D-ala) (periplasm) | Three linked disacharide pentapeptide murein units (uncrosslinked, middle of chain) => 2 D-Alanine + Three disacharide linked murein units (pentapeptide crosslinked tetrapeptide (A2pm->D-ala) tetrapeptide corsslinked tetrapeptide (A2pm->D-ala)) (middle of chain) | periplasm | - | WP_034832446.1 or WP_034833036.1 or WP_034835287.1 or WP_034839548.1 | -
MDDCP2pp: Murein D,D-carboxypeptidase (murein5px4px4p) (periplasm) | H2O + Three disacharide linked murein units (pentapeptide crosslinked tetrapeptide (A2pm->D-ala) tetrapeptide corsslinked tetrapeptide (A2pm->D-ala)) (middle of chain) => D-Alanine + Three disacharide linked murein units (tetrapeptide crosslinked tetrapeptide (A2pm->D-ala) & tetrapeptide corsslinked tetrapeptide (A2pm->D-ala)) (middle of chain) | periplasm | 3.4.16.4 | WP_034832687.1 or WP_051785803.1 | -